A KEGG organism pathway
Organism: Hungateiclostridiaceae bacterium KB18 (Prokaryotes > Bacteria > Clostridia > unclassified Oscillospiraceae)
The steps and any description are KEGG's general ones. This genome's genes are matched to them by orthology.

Interactions and regulation (reference wiring, genes placed by orthology)
  Orthophosphate is linked to A4V00_15910 [phoR] (relation type not given).
  A4V00_15910 [phoR] activates A4V00_15905 [phoB1] by phosphorylation.
  A4V00_05360 [regX3] induces expression of A4V00_15880 [pstS].
  Bacitracin is linked to the complex of A4V00_13550 [braE] + A4V00_13555 [braD] (relation type not given).
  The complex of A4V00_14795 [cheA] + A4V00_04000 [mcp] group (A4V00_04000 [mcp], A4V00_15155 [mcp], A4V00_14890 [mcp], A4V00_08020 [mcp]) + A4V00_14800 [cheW] activates A4V00_14990 [cheY], A4V00_14810 [cheB] and A4V00_15050 [cheV] by phosphorylation.
  A4V00_14810 [cheB] inhibits A4V00_04000 [mcp] group by demethylation.
  A4V00_14805 [cheR] activates A4V00_04000 [mcp] group by methylation.
  A4V00_03270 [vanSB] group (A4V00_03270 [vanSB], A4V00_03695 [vanSB], A4V00_17410 [vanSB], A4V00_07865 [vanSC]) activates A4V00_03690 [vanRB]/A4V00_17415 [vanRB]/A4V00_07870 [vanRC] by phosphorylation.
  A4V00_03690 [vanRB]/A4V00_17415 [vanRB]/A4V00_07870 [vanRC] induces expression of A4V00_00450 [vanY]/A4V00_05910 [vanY]/A4V00_07860 [vanY].
  A4V00_01790 [nisK] group (A4V00_01790 [nisK], A4V00_13675 [nisK], A4V00_18290 [nisK], A4V00_18220 [nisK]) activates A4V00_01795 [nisR] group (A4V00_01795 [nisR], A4V00_18215 [nisR], A4V00_18285 [nisR], A4V00_13670 [nisR]) by phosphorylation.
  A4V00_01795 [nisR] group induces expression of A4V00_01790 [nisK] group, A4V00_01795 [nisR] group, A4V00_13665 [nisI], A4V00_13650 [nisF], A4V00_13655 [nisE] and A4V00_13660 [nisG].
  A4V00_01200 [yesM] group (A4V00_01200 [yesM], A4V00_01480 [yesM], A4V00_04165 [yesM], A4V00_16435 [yesM], A4V00_12550 [yesM]) activates A4V00_01485 [yesN] group (A4V00_01485 [yesN], A4V00_04160 [yesN], A4V00_16430 [yesN], A4V00_12575 [yesN], A4V00_00310 [yesN], A4V00_01195 [yesN]) by phosphorylation.
  A4V00_13550 [braE] activates A4V00_13560 [braS].
  A4V00_13560 [braS] activates A4V00_13565 [braR] by phosphorylation.
  A4V00_13565 [braR] induces expression of A4V00_13555 [braD] and A4V00_13550 [braE].

Genes
  A4V00_15910: sensor histidine kinase [K07636; EC 2.7.13.3]
  A4V00_15905: DNA-binding response regulator [K07658]
  A4V00_05360: DNA-binding response regulator [K07776]
  A4V00_15880: phosphate ABC transporter phosphate-binding protein [K02040]
  A4V00_12170: hypothetical protein [K04771; EC 3.4.21.107]
  A4V00_07125: hypothetical protein [K04771; EC 3.4.21.107]
  A4V00_08040: flagellin [K02406]
  A4V00_15025: FliA/WhiG family RNA polymerase sigma factor [K02405]
  A4V00_14970: motility protein A [K02556]
  A4V00_08230: DNA-binding response regulator [K07775]
  A4V00_08920: chromosomal replication initiation protein DnaA [K02313]
  A4V00_13550: ABC transporter permease [K19084]
  A4V00_13555: bacteriocin ABC transporter ATP-binding protein [K19083]
  A4V00_13560: hypothetical protein [K19081; EC 2.7.13.3]
  A4V00_13565: DNA-binding response regulator [K19082]
  A4V00_00800: sensor histidine kinase [K14982; EC 2.7.13.3]
  A4V00_03270: sensor histidine kinase [K18345; EC 2.7.13.3]
  A4V00_03695: sensor histidine kinase [K18345; EC 2.7.13.3]
  A4V00_17410: sensor histidine kinase [K18345; EC 2.7.13.3]
  A4V00_07865: two-component sensor histidine kinase [K18350; EC 2.7.13.3]
  A4V00_03690: DNA-binding response regulator [K18344]
  A4V00_17415: DNA-binding response regulator [K18344]
  A4V00_07870: DNA-binding response regulator [K18349]
  A4V00_00450: hypothetical protein [K07260; EC 3.4.17.14]
  A4V00_05910: hypothetical protein [K07260; EC 3.4.17.14]
  A4V00_07860: D-Ala-D-Ala carboxypeptidase VanY [K07260; EC 3.4.17.14]
  A4V00_01285: sensor histidine kinase [K18986; EC 2.7.13.3]
  A4V00_03775: sensor histidine kinase [K18986; EC 2.7.13.3]
  A4V00_19560: hypothetical protein [K18986; EC 2.7.13.3]
  A4V00_01790: sensor histidine kinase [K20487; EC 2.7.13.3]
  A4V00_13675: sensor histidine kinase [K20487; EC 2.7.13.3]
  A4V00_18290: hypothetical protein [K20487; EC 2.7.13.3]
  A4V00_18220: sensor histidine kinase [K20487; EC 2.7.13.3]
  A4V00_01795: DNA-binding response regulator [K20488]
  A4V00_18215: DNA-binding response regulator [K20488]
  A4V00_18285: DNA-binding response regulator [K20488]
  A4V00_13670: DNA-binding response regulator [K20488]
  A4V00_13665: hypothetical protein [K20489]
  A4V00_13650: lantibiotic ABC transporter ATP-binding protein [K20490]
  A4V00_13655: bacteriocin ABC transporter permease [K20491]
  A4V00_13660: hypothetical protein [K20492]
  A4V00_04935: sporulation transcription factor Spo0A [K07699]
  A4V00_09710: NAD-dependent malic enzyme [K00027; EC 1.1.1.38]
  A4V00_17360: hypothetical protein [K07813]
  A4V00_17070: hypothetical protein [K07813]
  A4V00_14845: carbon storage regulator [K03563]
  A4V00_15085: glutamine synthetase type III [K01915; EC 6.3.1.2]
  A4V00_15200: type I glutamate--ammonia ligase [K01915; EC 6.3.1.2]
  A4V00_15220: glutamine synthetase type III [K01915; EC 6.3.1.2]
  A4V00_14805: chemotaxis protein CheR [K00575; EC 2.1.1.80]
  A4V00_04000: hypothetical protein [K03406]
  A4V00_15155: methyl-accepting chemotaxis protein [K03406]
  A4V00_14890: methyl-accepting chemotaxis protein [K03406]
  A4V00_08020: methyl-accepting chemotaxis protein [K03406]
  A4V00_14800: hypothetical protein [K03408]
  A4V00_14795: chemotaxis protein CheA [K03407; EC 2.7.13.3]
  A4V00_14990: two-component system response regulator [K03413]
  A4V00_14810: chemotaxis response regulator protein-glutamate methylesterase [K03412; EC 3.1.1.61, 3.5.1.44]
  A4V00_15050: chemotaxis protein CheV [K03415]
  A4V00_05535: glutaminase A [K01425; EC 3.5.1.2]
  A4V00_01200: sensor histidine kinase [K07718; EC 2.7.13.3]
  A4V00_01480: sensor histidine kinase [K07718; EC 2.7.13.3]
  A4V00_04165: sensor histidine kinase [K07718; EC 2.7.13.3]
  A4V00_16435: sensor histidine kinase [K07718; EC 2.7.13.3]
  A4V00_12550: sensor histidine kinase [K07718; EC 2.7.13.3]
  A4V00_01485: DNA-binding response regulator [K07720]
  A4V00_04160: DNA-binding response regulator [K07720]
  A4V00_16430: DNA-binding response regulator [K07720]
  A4V00_12575: DNA-binding response regulator [K07720]
  A4V00_00310: AraC family transcriptional regulator [K07720]
  A4V00_01195: hypothetical protein [K07720]
  A4V00_16530: protein tyrosine phosphatase [K25307; EC 3.1.3.48]
  A4V00_14715: protein tyrosine phosphatase [K25307; EC 3.1.3.48]
  A4V00_06740: UDP-N-acetylglucosamine 2-epimerase (non-hydrolyzing) [K01791; EC 5.1.3.14]
  A4V00_11245: glycoside hydrolase [K01179; EC 3.2.1.4]
  A4V00_16090: hypothetical protein [K01179; EC 3.2.1.4]

This pathway is Two-component system - Hungateiclostridiaceae bacterium KB18.
KEGG pathway ruk02020
Class: Environmental Information Processing > Signal transduction
